Glutamate biosynthesis V

Organism: Lactuca sativa
Source: Plant Reactome R-LSA-1119420; GO: L-glutamate biosynthetic process (GO:0097054)

Inferred computationally, by protein orthology, from the curated rice pathway; names of forms and residue numbers follow that pathway's proteins.

Part of: Amino acid biosynthesis

Steps:

1. L-glutamine+2-oxaloglutarate+ 2 reduced ferredoxins->2 L-glutamate+2 oxidized ferredoxins
2 a reduced ferredoxin + L-Gln + 2OG => 2 L-Glu + 2 an oxidized ferredoxin
Compartment: plastid stroma
Catalysed by: gene-LSAT_5X158001, glutamate synthase (ferredoxin) activity (EC 1.4.7.1)
Where:
  L-Gln = L-glutamine zwitterion
  2OG = 2-oxoglutarate(2-)
  L-Glu = L-glutamate(1-)
Follows, from another pathway: Formation of L-Gln from L-Glu in cytosol (in Glutamine biosynthesis I)

Members (1): gene-LSAT_5X158001